Glycine biosynthesis in Aquipseudomonas ullengensis

Class: Amino-acid biosynthesis. Proteins placed by automatic annotation (unreviewed entries).

Sub-pathway: glycine from L-serine
Step 1 of 1: glycine hydroxymethyltransferase (EC 2.1.2.1). Genes: glyA (H3H51_10160, A0A7W4LLU6)
  (6R)-5,10-methylene-5,6,7,8-tetrahydrofolate + glycine + H2O = (6S)-5,6,7,8-tetrahydrofolate + L-serine [RHEA:15481]
